Gut microbiome atlas model msp_0791: Glyoxylate and dicarboxylate metabolism
Organism: unclassified Oscillibacter (metagenomic species pangenome msp_0791)
8 reactions.
The model file names no subsystems; reactions are grouped by the subsystem or pathway that their identifiers have in BiGG, VMH, KEGG or MetaCyc, so a group may be only a fragment of its pathway.

reaction | equation | compartment | EC | gene rule | PMID
rxn00371: Formate:NAD+ oxidoreductase | NAD + Formate -> NADH + CO2 | cytosol | 1.2.1.2 | - | -
rxn00979: glycolaldehyde:NAD+ oxidoreductase | H2O + NAD + Glycolaldehyde -> NADH + 2 H+ + Glycolate | cytosol | 1.2.1.21 | - | -
rxn00333: (S)-2-Hydroxy-acid:oxygen 2-oxidoreductase | O2 + Glycolate -> H2O2 + Glyoxalate | cytosol | 1.1.3.15 | - | -
rxn00324: Glycolate:NADP+ oxidoreductase | NADPH + Glyoxalate + H+ -> NADP + Glycolate | cytosol | 1.1.1.79, 1.1.1.26 | - | -
rxn00512: Glycolate:NAD+ oxidoreductase | NADH + Glyoxalate + H+ -> NAD + Glycolate | cytosol | 1.1.1.26, 1.1.1.29 | - | -
rxn00980: 2-Phosphoglycolate phosphohydrolase | H2O + 2-Phosphoglycolate -> Phosphate + H+ + Glycolate | cytosol | 3.1.3.18 | - | -
rxn02168: (3R)-3-Hydroxybutanoyl-CoA hydro-lyase | (R)-3-Hydroxybutanoyl-CoA <-> H2O + Crotonyl-CoA | cytosol | 4.2.1.55 | - | -
rxn12822: L-Glutamate:ferredoxin oxidoreductase (transaminating) | 2-Oxoglutarate + L-Glutamine + 2 H+ + 2 Reducedferredoxin -> 2 L-Glutamate + 2 Oxidizedferredoxin | cytosol | 1.4.7.1 | - | -